Pathway: Benzoate degradation - Comamonas serinivorans
KEGG pathway cser00362
Organism: Comamonas serinivorans (Prokaryotes > Bacteria > Betaproteobacteria > Comamonas)
The steps and any description are KEGG's general ones. This genome's genes are matched to them by orthology.
Class: Metabolism > Xenobiotics biodegradation and metabolism

Catechol ortho-cleavage, catechol => 3-oxoadipate (module M00568, complete in this genome)
1. Catechol => cis,cis-Muconate. Catechol + Oxygen <=> cis,cis-Muconate (R00817, EC 1.13.11.1). Catalysed by catechol 1,2-dioxygenase: CCO03_07050.
2. cis,cis-Muconate <=> (S)-5-Oxo-2,5-dihydrofuran-2-acetate (R06989, EC 5.5.1.1). Catalysed by muconate cycloisomerase: CCO03_07045.
3. (S)-5-Oxo-2,5-dihydrofuran-2-acetate <=> 2-Oxo-2,3-dihydrofuran-5-acetate (R06990, EC 5.3.3.4). Catalysed by muconolactone D-isomerase: CCO03_07085.
4. 2-Oxo-2,3-dihydrofuran-5-acetate => 3-Oxoadipate. 2-Oxo-2,3-dihydrofuran-5-acetate + H2O <=> 3-Oxoadipate (R02991, EC 3.1.1.24). Catalysed by 3-oxoadipate enol-lactonase: CCO03_05685, CCO03_07080.

Benzoate degradation, cyclohexanecarboxylic acid =>pimeloyl-CoA (module M00540, partly present)
1. Cyclohexane-1-carboxylate => Cyclohexane-1-carbonyl-CoA. Cyclohexane-1-carboxylate + CoA + ATP <=> Cyclohexane-1-carbonyl-CoA + AMP + Diphosphate (R05620, EC 6.2.1.-). Catalysed by cyclohexanecarboxylate-CoA ligase: CCO03_18840.
2. Cyclohexane-1-carbonyl-CoA => Cyclohex-1-ene-1-carbonyl-CoA. Cyclohexane-1-carbonyl-CoA + Acceptor <=> Cyclohex-1-ene-1-carbonyl-CoA + Reduced acceptor (R05619, EC 1.3.-.-). Catalysed by cyclohexanecarboxyl-CoA dehydrogenase: CCO03_18835.
3. Cyclohex-1-ene-1-carbonyl-CoA => 2-Hydroxycyclohexane-1-carbonyl-CoA. Reaction R05600. No gene is listed for this step.
4. 2-Hydroxycyclohexane-1-carbonyl-CoA => 2-Oxocyclohexane-1-carbonyl-CoA. 2-Hydroxycyclohexane-1-carbonyl-CoA + NAD+ <=> 2-Oxocyclohexane-1-carbonyl-CoA + NADH + H+ (R05582, EC 1.1.1.-). Catalysed by 2-hydroxycyclohexanecarboxyl-CoA dehydrogenase: CCO03_18825.
5. 2-Oxocyclohexane-1-carbonyl-CoA => Pimeloyl-CoA. 2-Oxocyclohexane-1-carbonyl-CoA + H2O <=> Pimeloyl-CoA (R05592, EC 3.1.2.-). Catalysed by 2-ketocyclohexanecarboxyl-CoA hydrolase: CCO03_18830.

Further reactions
* Cyclohexane-1-carboxylate => trans-4-Hydroxycyclohexanecarboxylate. Cyclohexane-1-carboxylate + 2 Reduced ferredoxin + Oxygen + 2 H+ <=> trans-4-Hydroxycyclohexanecarboxylate + 2 Oxidized ferredoxin + H2O (R13327, EC 1.14.15.40). Catalysed by 3-phenylpropionate/trans-cinnamate dioxygenase ferredoxin reductase component: CCO03_02725; ferredoxin, 2Fe-2S: CCO03_02715, CCO03_13130.
* 2-Hydroxymuconate semialdehyde => 2-Hydroxy-2,4-pentadienoate. 2-Hydroxy-2,4-pentadienoate + Formate <=> 2-Hydroxymuconate semialdehyde + H2O (R02604, EC 3.7.1.9). Catalysed by 2-hydroxymuconate-semialdehyde hydrolase: CCO03_05855.
* 2-Hydroxymuconate <=> gamma-Oxalocrotonate (R03966, EC 5.3.2.6). Catalysed by 4-oxalocrotonate tautomerase: CCO03_01560.
* 3-Oxoadipate => 3-Oxoadipyl-CoA. Succinyl-CoA + 3-Oxoadipate <=> Succinate + 3-Oxoadipyl-CoA (R02990, EC 2.8.3.6). Catalysed by 3-oxoadipate CoA-transferase, alpha subunit: CCO03_05670; 3-oxoadipate CoA-transferase, beta subunit: CCO03_05675.
* 3-Oxoadipyl-CoA => Succinyl-CoA + Acetyl-CoA. Succinyl-CoA + Acetyl-CoA <=> CoA + 3-Oxoadipyl-CoA (R00829, EC 2.3.1.16, 2.3.1.174). Catalysed by acetyl-CoA acyltransferase: CCO03_05495, CCO03_06805, CCO03_18025; 3-oxoadipyl-CoA thiolase: CCO03_05680.
* 2-Carboxy-2,5-dihydro-5-oxofuran-2-acetate <=> 2-Oxo-2,3-dihydrofuran-5-acetate. 2-Carboxy-2,5-dihydro-5-oxofuran-2-acetate <=> 2-Oxo-2,3-dihydrofuran-5-acetate + CO2 (R03470, EC 4.1.1.44). Catalysed by 4-carboxymuconolactone decarboxylase: CCO03_02930, CCO03_10895.
* Pimeloyl-CoA => 6-Carboxyhex-2-enoyl-CoA. Pimeloyl-CoA + NAD+ <=> 6-Carboxyhex-2-enoyl-CoA + NADH + H+ (R05311, EC 1.3.1.62). Catalysed by pimeloyl-CoA dehydrogenase large subunit: CCO03_06170; pimeloyl-CoA dehydrogenase small subunit: CCO03_06165.
* 3-Hydroxypimeloyl-CoA => 3-Oxopimeloyl-CoA. 3-Hydroxypimeloyl-CoA + NAD+ <=> 3-Oxopimeloyl-CoA + NADH + H+ (R05305, EC 1.1.1.35). Catalysed by 3-hydroxyacyl-CoA dehydrogenase: CCO03_05490, CCO03_18035.
* 3-Oxopimeloyl-CoA => Glutaryl-CoA. 3-Oxopimeloyl-CoA + CoA <=> Glutaryl-CoA + Acetyl-CoA (R05586, EC 2.3.1.16). Catalysed by acetyl-CoA acyltransferase: CCO03_05495, CCO03_06805, CCO03_18025.
* Glutaryl-CoA => Crotonoyl-CoA. Glutaryl-CoA + Electron-transferring flavoprotein <=> Crotonoyl-CoA + Reduced electron-transferring flavoprotein + CO2 (R02488, EC 1.3.8.6). Catalysed by glutaryl-CoA dehydrogenase: CCO03_05650.
* Crotonoyl-CoA => (S)-3-Hydroxybutanoyl-CoA. (S)-3-Hydroxybutanoyl-CoA <=> Crotonoyl-CoA + H2O (R03026, EC 4.2.1.17). Catalysed by enoyl-CoA hydratase: CCO03_07365.
* (S)-3-Hydroxybutanoyl-CoA => Acetoacetyl-CoA. (S)-3-Hydroxybutanoyl-CoA + NADP+ <=> Acetoacetyl-CoA + NADPH + H+ (R01976, EC 1.1.1.157). Catalysed by 3-hydroxybutyryl-CoA dehydrogenase: CCO03_07980, CCO03_18745.
* Acetoacetyl-CoA => Acetyl-CoA. 2 Acetyl-CoA <=> CoA + Acetoacetyl-CoA (R00238, EC 2.3.1.16, 2.3.1.9). Catalysed by acetyl-CoA C-acetyltransferase: CCO03_05495, CCO03_06805, CCO03_07760, CCO03_09350, CCO03_09645, CCO03_10365, CCO03_12320, CCO03_16745, CCO03_18710; acetyl-CoA acyltransferase: CCO03_05495, CCO03_06805, CCO03_18025.
* Benzoate => (1R,6S)-1,6-Dihydroxycyclohexa-2,4-diene-1-carboxylate. Benzoate + NADH + H+ + Oxygen <=> (1R,6S)-1,6-Dihydroxycyclohexa-2,4-diene-1-carboxylate + NAD+ (R05621, EC 1.14.12.10). Catalysed by benzoate/toluate 1,2-dioxygenase subunit alpha: CCO03_07055; benzoate/toluate 1,2-dioxygenase subunit beta: CCO03_07060; benzoate/toluate 1,2-dioxygenase reductase component: CCO03_07065.
* (1R,6S)-1,6-Dihydroxycyclohexa-2,4-diene-1-carboxylate => Catechol. (1R,6S)-1,6-Dihydroxycyclohexa-2,4-diene-1-carboxylate + NAD+ <=> Catechol + NADH + CO2 + H+ (R00813, EC 1.3.1.25). Catalysed by dihydroxycyclohexadiene carboxylate dehydrogenase: benD (CCO03_07070).
* Benzoate => (1R,6S)-1,6-Dihydroxycyclohexa-2,4-diene-1-carboxylate. Benzoate + NADPH + H+ + Oxygen <=> (1R,6S)-1,6-Dihydroxycyclohexa-2,4-diene-1-carboxylate + NADP+ (R05622, EC 1.14.12.10). Catalysed by benzoate/toluate 1,2-dioxygenase subunit alpha: CCO03_07055; benzoate/toluate 1,2-dioxygenase subunit beta: CCO03_07060; benzoate/toluate 1,2-dioxygenase reductase component: CCO03_07065.

Compounds on the reference map, across all species
Pyruvate; Acetyl-CoA; Oxaloacetate; Acetaldehyde; Catechol; Succinyl-CoA; Phenol; 4-Hydroxybenzoate; Benzoate; 2,3-Dihydroxybenzoate; 3,4-Dihydroxybenzoate; Acetoacetyl-CoA; Benzoyl-CoA; Glutaryl-CoA; Hydroquinone; 3-Hydroxybenzoate; 2-Hydroxy-2,4-pentadienoate; 2,5-Dihydroxybenzoate; 2-Hydroxymuconate semialdehyde; 3-Oxoadipate; Crotonoyl-CoA; Pimeloyl-CoA; (S)-3-Hydroxybutanoyl-CoA; 3-Carboxy-cis,cis-muconate; 2-Carboxy-2,5-dihydro-5-oxofuran-2-acetate; Benzene; Resorcinol; 2-Maleylacetate; 3-Oxoadipyl-CoA; Glutaconyl-1-CoA; cis,cis-Muconate; 2-Hydroxymuconate; 4-Methoxybenzoate; Benzene-1,2,4-triol; 4-Hydroxybenzoyl-CoA; gamma-Oxalocrotonate; 2-Oxo-2,3-dihydrofuran-5-acetate; 4-Hydroxy-2-oxopentanoate; 2-Pyrone-4,6-dicarboxylate; 3-Hydroxy-cis,cis-muconate; 4-Oxocyclohexanecarboxylate; cis-1,2-Dihydrobenzene-1,2-diol; 4-Carboxy-4-hydroxy-2-oxoadipate; (1E,3E)-4-Hydroxybuta-1,3-diene-1,2,4-tricarboxylate; trans-4-Hydroxycyclohexanecarboxylate; (1E)-4-Oxobut-1-ene-1,2,4-tricarboxylate; 3-Carboxy-2-hydroxymuconate semialdehyde; 4-Carboxy-2-hydroxymuconate semialdehyde; 3-Carboxy-2,5-dihydro-5-oxofuran-2-acetate; 2-Hydroxy-2-hydropyrone-4,6-dicarboxylate; Parapyruvate; 4-Methylene-2-oxoglutarate; (1R,6S)-1,6-Dihydroxycyclohexa-2,4-diene-1-carboxylate; Cyclohexa-1,5-diene-1-carbonyl-CoA; 2-Aminobenzenesulfonate; 3-Sulfocatechol; 3-Hydroxypimeloyl-CoA; 3-Oxopimeloyl-CoA; 6-Carboxyhex-2-enoyl-CoA; 6-Hydroxycyclohex-1-ene-1-carbonyl-CoA; Cyclohexa-2,5-diene-1-carbonyl-CoA; Cyclohexa-1,4-diene-1-carbonyl-CoA; Cyclohex-1-ene-1-carbonyl-CoA; 2-Hydroxycyclohexane-1-carbonyl-CoA; 2-Oxocyclohexane-1-carbonyl-CoA; 6-Oxocyclohex-1-ene-1-carbonyl-CoA; Cyclohexane-1-carboxylate; Cyclohexane-1-carbonyl-CoA; 5-Carboxy-2-pentenoyl-CoA; (S)-5-Oxo-2,5-dihydrofuran-2-acetate; 3,4-Didehydroadipyl-CoA; 3,4-Didehydroadipyl-CoA semialdehyde; 2,3-Epoxy-2,3-dihydrobenzoyl-CoA; 2,6-Dihydroxybenzoate; cis-4-Hydroxycyclohexane-1-carboxylate; 4-Oxocyclohex-2-ene-1-carboxylate; 4-Oxocyclohex-2,5-dienecarboxylate

Modules complete in this genome
* Benzoate degradation, benzoate => catechol / methylbenzoate => methylcatechol (M00551)
* Catechol ortho-cleavage, catechol => 3-oxoadipate (M00568)

Related pathways
* Glycolysis / Gluconeogenesis; Citrate cycle (TCA cycle); Tyrosine metabolism; Phenylalanine metabolism; Chlorocyclohexane and chlorobenzene degradation; Aminobenzoate degradation; Folate biosynthesis
